Fatty Acid Degradation in Aliivibrio sp.
Subsystem of Aliivibrio_sp__A16_bc60__testmultiplegenomes_RAST_fbamodel_SEED_model (TheMEMOLab/SalmonMicrobialGenomeAtlas_SMGA), a genome-scale metabolic model of Aliivibrio sp.. It holds 9 reactions and 7 genes.
The model file names no subsystems; reactions are grouped by the subsystem or pathway that their identifiers have in BiGG, VMH, KEGG or MetaCyc, so a group may be only a fragment of its pathway.

- 2 Acetyl-CoA -> CoA + Acetoacetyl-CoA in the cytosol_0. Acetyl-CoA:acetyl-CoA C-acetyltransferase (EC 2.3.1.9), encoded by Aliivibrio_sp._A16_bc60__testmultiplegenomes.RAST.CDS.638 or Aliivibrio_sp._A16_bc60__testmultiplegenomes.RAST.CDS.2590.
- NAD + (S)-3-Hydroxybutyryl-CoA <-> NADH + H+ + Acetoacetyl-CoA in the cytosol_0. (S)-3-Hydroxybutanoyl-CoA:NAD+ oxidoreductase (EC 1.1.1.211, 1.1.1.35), encoded by (Aliivibrio_sp._A16_bc60__testmultiplegenomes.RAST.CDS.639 or Aliivibrio_sp._A16_bc60__testmultiplegenomes.RAST.CDS.2589) or (Aliivibrio_sp._A16_bc60__testmultiplegenomes.RAST.CDS.2589 or Aliivibrio_sp._A16_bc60__testmultiplegenomes.RAST.CDS.2445 or Aliivibrio_sp._A16_bc60__testmultiplegenomes.RAST.CDS.639) or Aliivibrio_sp._A16_bc60__testmultiplegenomes.RAST.CDS.2780.
- (S)-3-Hydroxybutyryl-CoA -> H2O + Crotonyl-CoA in the cytosol_0. (S)-3-Hydroxybutanoyl-CoA hydro-lyase (EC 4.2.1.-, 4.2.1.17, 4.2.1.55), encoded by Aliivibrio_sp._A16_bc60__testmultiplegenomes.RAST.CDS.639 or Aliivibrio_sp._A16_bc60__testmultiplegenomes.RAST.CDS.2445 or Aliivibrio_sp._A16_bc60__testmultiplegenomes.RAST.CDS.2589.
- FAD + H+ + Octanoyl-CoA <-> FADH2 + (2E)-Octenoyl-CoA in the cytosol_0. Octanoyl-CoA:oxygen 2-oxidoreductase (EC 1.3.3.6, 1.3.99.-, 1.3.99.13), encoded by Aliivibrio_sp._A16_bc60__testmultiplegenomes.RAST.CDS.2724.
- FAD + H+ + Decanoyl-CoA <-> FADH2 + (2E)-Decenoyl-CoA in the cytosol_0. Decanoyl-CoA:(acceptor) 2,3-oxidoreductase (EC 1.3.3.6, 1.3.99.-, 1.3.99.13), encoded by Aliivibrio_sp._A16_bc60__testmultiplegenomes.RAST.CDS.2724.
- FAD + H+ + Myristoyl-CoA <-> FADH2 + (2E)-Tetradecenoyl-CoA in the cytosol_0. Tetradecanoyl-CoA:(acceptor) 2,3-oxidoreductase (EC 1.3.3.6, 1.3.99.-, 1.3.99.13), encoded by Aliivibrio_sp._A16_bc60__testmultiplegenomes.RAST.CDS.2724.
- (S)-3-Hydroxybutyryl-CoA <-> (R)-3-Hydroxybutanoyl-CoA in the cytosol_0. (S)-3-Hydroxybutanoyl-CoA 3-epimerase (EC 5.1.2.3), encoded by Aliivibrio_sp._A16_bc60__testmultiplegenomes.RAST.CDS.639 or Aliivibrio_sp._A16_bc60__testmultiplegenomes.RAST.CDS.2589.
- FAD + H+ + Palmitoyl-CoA <-> FADH2 + (2E)-Hexadecenoyl-CoA in the cytosol_0. Palmitoyl-CoA:oxygen 2-oxidoreductase (EC 1.3.3.6, 1.3.8.9, 1.3.99.-), encoded by Aliivibrio_sp._A16_bc60__testmultiplegenomes.RAST.CDS.2724.
- FAD + H+ + Hexanoyl-CoA <-> FADH2 + (2E)-Hexenoyl-CoA in the cytosol_0. Hexanoyl-CoA:(acceptor) 2,3-oxidoreductase (EC 1.3.3.6, 1.3.8.1, 1.3.99.-), encoded by Aliivibrio_sp._A16_bc60__testmultiplegenomes.RAST.CDS.2724.

Genes: Aliivibrio_sp._A16_bc60__testmultiplegenomes.RAST.CDS.638, Aliivibrio_sp._A16_bc60__testmultiplegenomes.RAST.CDS.2590, Aliivibrio_sp._A16_bc60__testmultiplegenomes.RAST.CDS.639, Aliivibrio_sp._A16_bc60__testmultiplegenomes.RAST.CDS.2445, Aliivibrio_sp._A16_bc60__testmultiplegenomes.RAST.CDS.2589, Aliivibrio_sp._A16_bc60__testmultiplegenomes.RAST.CDS.2724, Aliivibrio_sp._A16_bc60__testmultiplegenomes.RAST.CDS.2780